A KEGG organism pathway
Organism: Caulobacter sp. K31 (Prokaryotes > Bacteria > Alphaproteobacteria > Caulobacter)
Genes are placed on KEGG's reference pathway by orthology. The organism may not use every step.

Genes:
  Caul_5048: endonuclease III [K10773; EC 3.2.2.-, 4.2.99.18]
  Caul_1412: HhH-GPD family protein [K10773; EC 3.2.2.-, 4.2.99.18]
  Caul_4368: A/G-specific adenine glycosylase [K03575; EC 3.2.2.31]
  Caul_3569: DNA-3-methyladenine glycosylase [K03652; EC 3.2.2.21]
  Caul_5075: formamidopyrimidine-DNA glycosylase [K10563; EC 3.2.2.23, 4.2.99.18]
  Caul_4073: transcriptional regulator, AraC family [K13529; EC 3.2.2.21]
  Caul_4364: DNA-3-methyladenine glycosylase I [K01246; EC 3.2.2.20]
  Caul_3568: Uracil-DNA glycosylase superfamily [K03649; EC 3.2.2.28]
  Caul_1722: Uracil-DNA glycosylase superfamily [K21929; EC 3.2.2.27]
  Caul_2166: phage SPO1 DNA polymerase-related protein [K21929; EC 3.2.2.27]
  Caul_5009: exodeoxyribonuclease III Xth [K01142; EC 3.1.11.2]
  Caul_3127: exodeoxyribonuclease III Xth [K01142; EC 3.1.11.2]
  Caul_0221: DNA polymerase I [K02335; EC 2.7.7.7]
  Caul_3011: single-stranded-DNA-specific exonuclease RecJ [K07462; EC 3.1.-.-]
  Caul_3097: DNA ligase, NAD-dependent [K01972; EC 6.5.1.2]

Name of this pathway: Base excision repair - Caulobacter sp. K31
KEGG pathway cak03410
Class: Genetic Information Processing > Replication and repair
